Organism: Microbacterium pseudoresistens. Proteins placed by automatic annotation (unreviewed entries).

Sub-pathway: 2-hydroxy-3-oxobutyl phosphate from D-ribulose 5-phosphate
Step 1 of 1: 3,4-dihydroxy-2-butanone-4-phosphate synthase (EC 4.1.99.12); GTP cyclohydrolase II (EC 3.5.4.25). Genes: ribA (BKA02_001876, A0A7Y9EVY2)
  D-ribulose 5-phosphate = (2S)-2-hydroxy-3-oxobutyl phosphate + formate + H(+) [RHEA:18457]
  GTP + 4 H2O = 2,5-diamino-6-hydroxy-4-(5-phosphoribosylamino)-pyrimidine + formate + 2 phosphate + 3 H(+) [RHEA:23704]

Sub-pathway: 5-amino-6-(D-ribitylamino)uracil from GTP
Step 2 of 4: diaminohydroxyphosphoribosylaminopyrimidine deaminase (EC 3.5.4.26); 5-amino-6-(5-phosphoribosylamino)uracil reductase (EC 1.1.1.193). Genes: BKA02_001878 (A0A7Y9EVN8)
  2,5-diamino-6-hydroxy-4-(5-phosphoribosylamino)-pyrimidine + H2O + H(+) = 5-amino-6-(5-phospho-D-ribosylamino)uracil + NH4(+) [RHEA:21868]
  5-amino-6-(5-phospho-D-ribitylamino)uracil + NADP(+) = 5-amino-6-(5-phospho-D-ribosylamino)uracil + NADPH + H(+) [RHEA:17845]

Sub-pathway: riboflavin from 2-hydroxy-3-oxobutyl phosphate and 5-amino-6-(D-ribitylamino)uracil
Step 1 of 2: 6,7-dimethyl-8-ribityllumazine synthase (EC 2.5.1.78). Genes: ribH (BKA02_001875, A0A7Y9JMX4)
  (2S)-2-hydroxy-3-oxobutyl phosphate + 5-amino-6-(D-ribitylamino)uracil = 6,7-dimethyl-8-(1-D-ribityl)lumazine + phosphate + 2 H2O + H(+) [RHEA:26152]

Pathway: riboflavin biosynthesis (cofactor biosynthesis) in Microbacterium pseudoresistens.
